L-kynurenine degradation in Vireo altiloquus

Class: Amino-acid degradation. Proteins placed by automatic annotation (unreviewed entries).

Sub-pathway: kynurenate from L-kynurenine
Step 1 of 2: kynurenine--oxoglutarate transaminase (EC 2.6.1.7); cysteine-S-conjugate beta-lyase (EC 4.4.1.13); kynurenine--glyoxylate transaminase (EC 2.6.1.63). Genes: Kyat3 (VIRALT_R04576, A0A7K5KQE3)
  L-kynurenine + 2-oxoglutarate = kynurenate + L-glutamate + H2O [RHEA:65560]
  an S-substituted L-cysteine + H2O = a thiol + pyruvate + NH4(+) [RHEA:18121]
  L-kynurenine + glyoxylate = kynurenate + glycine + H2O [RHEA:65896]
  3-hydroxy-L-kynurenine + glyoxylate = xanthurenate + glycine + H2O [RHEA:65900]
